Ribosome 50S subunit in Clostridium acetobutylicum ATCC 824

Genome GCF_000008765.1 (Clostridia); 32 of 33 orthologous groups present.

- RplA, Ribosomal protein L1 (COG0081): CA_RS16150 (WP_010966424.1, 229 aa)
- RplB, Ribosomal protein L2 (COG0090): CA_RS16075 (WP_010966409.1, 277 aa)
- RplC, Ribosomal protein L3 (COG0087): CA_RS16090 (WP_010966412.1, 209 aa)
- RplD, Ribosomal protein L4 (COG0088): CA_RS16085 (WP_010966411.1, 206 aa)
- RplE, Ribosomal protein L5 (COG0094): CA_RS16030 (WP_010966400.1, 180 aa)
- RplF, Ribosomal protein L6P/L9E (COG0097): CA_RS16015 (WP_010966397.1, 179 aa)
- RplI, Ribosomal protein L9 (COG0359): CA_RS19115 (WP_010966977.1, 147 aa)
- RplJ, Ribosomal protein L10 (COG0244): CA_RS16145 (WP_010966423.1, 168 aa)
- RplK, Ribosomal protein L11 (COG0080): CA_RS16155 (WP_010966425.1, 141 aa)
- RplL, Ribosomal protein L7/L12 (COG0222): CA_RS08640 (WP_010964968.1, 113 aa), CA_RS16140 (WP_010966422.1, 123 aa)
- RplM, Ribosomal protein L13 (COG0102): CA_RS15915 (WP_010966379.1, 144 aa)
- RplN, Ribosomal protein L14 (COG0093): CA_RS16040 (WP_010966402.1, 122 aa)
- RplO, Ribosomal protein L15 (COG0200): CA_RS15995 (WP_010966393.1, 146 aa)
- RplP, Ribosomal protein L16/L10AE (COG0197): CA_RS16055 (WP_010966405.1, 147 aa)
- RplQ, Ribosomal protein L17 (COG0203): CA_RS15940 (WP_010966384.1, 114 aa)
- RplR, Ribosomal protein L18 (COG0256): CA_RS16010 (WP_010966396.1, 117 aa)
- RplS, Ribosomal protein L19 (COG0335): CA_RS09130 (WP_010965066.1, 114 aa)
- RplT, Ribosomal protein L20 (COG0292): CA_RS12090 (WP_010965656.1, 119 aa)
- RplU, Ribosomal protein L21 (COG0261): CA_RS06635 (WP_010964569.1, 103 aa)
- RplV, Ribosomal protein L22 (COG0091): CA_RS16065 (WP_010966407.1, 111 aa)
- RplW, Ribosomal protein L23 (COG0089): CA_RS16080 (WP_010966410.1, 98 aa)
- RplX, Ribosomal protein L24 (COG0198): CA_RS16035 (WP_010966401.1, 106 aa)
- RpmA, Ribosomal protein L27 (COG0211): CA_RS06645 (WP_010964571.1, 100 aa)
- RpmB, Ribosomal protein L28 (COG0227): CA_RS09000 (WP_010965040.1, 63 aa)
- RpmC, Ribosomal protein L29 (COG0255): CA_RS16050 (WP_010966404.1, 67 aa)
- RpmD, Ribosomal protein L30/L7E (COG1841): CA_RS16000 (WP_010966394.1, 57 aa)
- RpmE, Ribosomal protein L31 (COG0254): CA_RS14865 (WP_010966172.1, 70 aa)
- RpmF, Ribosomal protein L32 (COG0333): CA_RS09060 (WP_010965052.1, 60 aa)
- RpmG, Ribosomal protein L33 (COG0267): CA_RS16170 (WP_010966428.1, 49 aa)
- RpmH, Ribosomal protein L34 (COG0230): CA_RS19225 (WP_010966999.1, 44 aa)
- RpmI, Ribosomal protein L35 (COG0291): CA_RS12095 (WP_010965657.1, 65 aa)
- RpmJ, Ribosomal protein L36 (COG0257): CA_RS15965 (WP_002509257.1, 37 aa)
Not found in this genome: RplY (COG1825)
